L-threonine biosynthesis in Mollisia scopiformis

Class: Amino-acid biosynthesis. Proteins placed by automatic annotation (unreviewed entries).

Sub-pathway: L-threonine from L-aspartate
Step 3 of 5: homoserine dehydrogenase (EC 1.1.1.3). Genes: LY89DRAFT_682288 (A0A194XK11)
  L-homoserine + NADP(+) = L-aspartate 4-semialdehyde + NADPH + H(+) [RHEA:15761]
Step 4 of 5: homoserine kinase (EC 2.7.1.39). Genes: LY89DRAFT_641088 (A0A194XI27)
  L-homoserine + ATP = O-phospho-L-homoserine + ADP + H(+) [RHEA:13985]
Step 5 of 5: threonine synthase (EC 4.2.3.1). Genes: LY89DRAFT_679907 (A0A194XSS8)
  O-phospho-L-homoserine + H2O = L-threonine + phosphate [RHEA:10840]
